One carbon pool by folate - Alterisphingorhabdus coralli
KEGG pathway acoa00670
Organism: Alterisphingorhabdus coralli (Prokaryotes > Bacteria > Alphaproteobacteria > Alterisphingorhabdus)
The steps and any description are KEGG's general ones. This genome's genes are matched to them by orthology.
Only part of this genome's gene assignments is listed here.
Class: Metabolism > Metabolism of cofactors and vitamins

## C1-unit interconversion, prokaryotes (module M00140, partly present)
1. Tetrahydrofolate <=> 5,10-Methylenetetrahydrofolate. 5,10-Methylenetetrahydrofolate + Glycine + H2O <=> Tetrahydrofolate + L-Serine (R00945, EC 2.1.2.1). Catalysed by glycine hydroxymethyltransferase: glyA (RB602_04520).
2. 5,10-Methylenetetrahydrofolate <=> 5,10-Methenyltetrahydrofolate. 5,10-Methylenetetrahydrofolate + NADP+ <=> 5,10-Methenyltetrahydrofolate + NADPH (R01220, EC 1.5.1.5). Catalysed by methylenetetrahydrofolate dehydrogenase (NADP+) / methenyltetrahydrofolate cyclohydrolase: folD (RB602_02750).
3. 5,10-Methenyltetrahydrofolate <=> 10-Formyltetrahydrofolate. 5,10-Methenyltetrahydrofolate + H2O <=> 10-Formyltetrahydrofolate + H+ (R01655, EC 3.5.4.9). Catalysed by methylenetetrahydrofolate dehydrogenase (NADP+) / methenyltetrahydrofolate cyclohydrolase: folD.
4. 10-Formyltetrahydrofolate <=> Tetrahydrofolate. Reaction R00943.

## Methionine degradation (module M00035, partly present)
1. L-Methionine => S-Adenosyl-L-methionine. Orthophosphate + Diphosphate + S-Adenosyl-L-methionine <=> ATP + L-Methionine + H2O (R00177, EC 2.5.1.6). Catalysed by S-adenosylmethionine synthetase: metK (RB602_02815).
2. S-Adenosyl-L-methionine => S-Adenosyl-L-homocysteine. Reaction R04858.
3. S-Adenosyl-L-homocysteine => L-Homocysteine. S-Adenosyl-L-homocysteine + H2O <=> Adenosine + L-Homocysteine (R00192, EC 3.13.2.1). Catalysed by adenosylhomocysteinase: ahcY (RB602_09685).
4. L-Serine + L-Homocysteine => L-Cystathionine. Reaction R01290.

## Further reactions
- 5-Methyltetrahydrofolate <=> Tetrahydrofolate. 5-Methyltetrahydrofolate + L-Homocysteine <=> Tetrahydrofolate + L-Methionine (R00946, EC 2.1.1.13). Catalysed by 5-methyltetrahydrofolate--homocysteine methyltransferase: metH (RB602_03485).
- Tetrahydrofolate <=> 5,10-Methylenetetrahydrofolate. [Protein]-S8-aminomethyldihydrolipoyllysine + Tetrahydrofolate <=> Dihydrolipoylprotein + 5,10-Methylenetetrahydrofolate + Ammonia (R04125, EC 2.1.2.10). Catalysed by glycine cleavage system T protein (aminomethyltransferase): gcvT (RB602_10060).
- 5,10-Methylenetetrahydrofolate <=> Dihydrofolate. dUMP + 5,10-Methylenetetrahydrofolate <=> Dihydrofolate + dTMP (R02101, EC 2.1.1.45). Catalysed by thymidylate synthase: thyA (RB602_08440).
- 5,10-Methylenetetrahydrofolate <=> Tetrahydrofolate. 5,10-Methylenetetrahydrofolate + dUMP + NADPH + H+ <=> Tetrahydrofolate + dTMP + NADP+ (R06613, EC 2.1.1.148). Catalysed by thymidylate synthase (FAD): thyX (RB602_06475).
- 5,10-Methylenetetrahydrofolate => 5-Methyltetrahydrofolate. 5-Methyltetrahydrofolate + NAD+ <=> 5,10-Methylenetetrahydrofolate + NADH + H+ (R07168, EC 1.5.1.54). Catalysed by methylenetetrahydrofolate reductase (NADH): metF (RB602_03475).
- 5,10-Methenyltetrahydrofolate => Folinic acid. Folinic acid <=> 5,10-Methenyltetrahydrofolate + H2O (R02300, EC 2.1.2.10). Catalysed by glycine cleavage system T protein (aminomethyltransferase): gcvT.
- 5,10-Methenyltetrahydrofolate => Tetrahydrofolate. 5'-Phosphoribosylglycinamide + 5,10-Methenyltetrahydrofolate + H2O <=> 5'-Phosphoribosyl-N-formylglycinamide + Tetrahydrofolate (R04326, EC 2.1.2.2). Catalysed by phosphoribosylglycinamide formyltransferase 1: purN (RB602_10325).
- 10-Formyltetrahydrofolate <=> Tetrahydrofolate. 10-Formyltetrahydrofolate + 5'-Phosphoribosylglycinamide <=> Tetrahydrofolate + 5'-Phosphoribosyl-N-formylglycinamide (R04325, EC 2.1.2.2). Catalysed by phosphoribosylglycinamide formyltransferase 1: purN.
- 10-Formyltetrahydrofolate <=> Tetrahydrofolate. 10-Formyltetrahydrofolate + 1-(5'-Phosphoribosyl)-5-amino-4-imidazolecarboxamide <=> Tetrahydrofolate + 1-(5'-Phosphoribosyl)-5-formamido-4-imidazolecarboxamide (R04560, EC 2.1.2.3). Catalysed by phosphoribosylaminoimidazolecarboxamide formyltransferase / IMP cyclohydrolase: purH (RB602_00165).

## Other genes on the map
- gcvPA (RB602_10045): glycine cleavage system P protein (glycine dehydrogenase) subunit 1 [K00282; EC 1.4.4.2]
- lpdA (RB602_05940): dihydrolipoyl dehydrogenase [K00382; EC 1.8.1.4]
- lpdA (RB602_09090): dihydrolipoyl dehydrogenase [K00382; EC 1.8.1.4]
- gcvH (RB602_10055): glycine cleavage system H protein [K02437]
